Phosphatidylethanolamine biosynthesis in Candidatus Liberibacter americanus str. Sao Paulo

Class: Phospholipid metabolism. Proteins placed by automatic annotation (unreviewed entries).

Sub-pathway: phosphatidylethanolamine from CDP-diacylglycerol
Step 2 of 2: phosphatidylserine decarboxylase (EC 4.1.1.65). Genes: psd (lam_997, U6B5L3)
  a 1,2-diacyl-sn-glycero-3-phospho-L-serine + H(+) = a 1,2-diacyl-sn-glycero-3-phosphoethanolamine + CO2 [RHEA:20828]
